Phosphatidylethanolamine biosynthesis in Ferriphaselus amnicola

Class: Phospholipid metabolism. Proteins placed by automatic annotation (unreviewed entries).

Sub-pathway: phosphatidylethanolamine from CDP-diacylglycerol
Step 2 of 2: phosphatidylserine decarboxylase (EC 4.1.1.65). Genes: psd (OYT1_ch2054, A0A2Z6GE44)
  a 1,2-diacyl-sn-glycero-3-phospho-L-serine + H(+) = a 1,2-diacyl-sn-glycero-3-phosphoethanolamine + CO2 [RHEA:20828]
